A KEGG organism pathway
Organism: Alicyclobacillus curvatus (Prokaryotes > Bacteria > Bacilli > Alicyclobacillus)
Genes are placed on KEGG's reference pathway by orthology. The organism may not use every step.

[Reaction sequence 1]
(1) D-Ribulose 5-phosphate + Formaldehyde <=> D-arabino-Hex-3-ulose 6-phosphate (R05338, EC 4.1.2.43). Catalysed by 3-hexulose-6-phosphate synthase: JZ785_20925.
(2) D-arabino-Hex-3-ulose 6-phosphate <=> D-Fructose 6-phosphate (R05339, EC 5.3.1.27). Catalysed by 6-phospho-3-hexuloisomerase: hxlB (JZ785_20930).
(3) D-Fructose 6-phosphate => D-Fructose 1,6-bisphosphate. ATP + D-Fructose 6-phosphate <=> ADP + D-Fructose 1,6-bisphosphate (R00756, EC 2.7.1.11). Catalysed by 6-phosphofructokinase 1: pfkA (JZ785_24930).
(4) D-Fructose 1,6-bisphosphate <=> D-Glyceraldehyde 3-phosphate. D-Fructose 1,6-bisphosphate <=> Glycerone phosphate + D-Glyceraldehyde 3-phosphate (R01068, EC 4.1.2.13). Catalysed by fructose-bisphosphate aldolase, class II: JZ785_02030, JZ785_20185; fructose-bisphosphate aldolase, class I: JZ785_10090, JZ785_12295.

[Reaction sequence 2 (genes listed for only part of it)]
(1) Glycine => L-Serine. 5,10-Methylenetetrahydrofolate + Glycine + H2O <=> Tetrahydrofolate + L-Serine (R00945, EC 2.1.2.1). Catalysed by glycine hydroxymethyltransferase: JZ785_19680.
(2) L-Serine => Hydroxypyruvate. L-Serine + Glyoxylate <=> Hydroxypyruvate + Glycine (R00588, EC 2.6.1.45). Catalysed by alanine-glyoxylate transaminase / serine-glyoxylate transaminase / serine-pyruvate transaminase: JZ785_22775.
(3) Hydroxypyruvate => D-Glycerate. Reaction R01388. No gene is listed for this step.
(4) D-Glycerate => 2-Phospho-D-glycerate. Reaction R08572. No gene is listed for this step.
(5) 2-Phospho-D-glycerate <=> Phosphoenolpyruvate. 2-Phospho-D-glycerate <=> Phosphoenolpyruvate + H2O (R00658, EC 4.2.1.11). Catalysed by enolase 1/2/3: eno (JZ785_13855).
(6) Phosphoenolpyruvate => Oxaloacetate. Orthophosphate + Oxaloacetate <=> H2O + Phosphoenolpyruvate + CO2 (R00345, EC 4.1.1.31). Catalysed by phosphoenolpyruvate carboxylase: ppc (JZ785_19175).
(7) Oxaloacetate => (S)-Malate. (S)-Malate + NAD+ <=> Oxaloacetate + NADH + H+ (R00342, EC 1.1.1.37). Catalysed by malate dehydrogenase: mdh (JZ785_24975).
(8) (S)-Malate => L-Malyl-CoA. Reaction R01256. No gene is listed for this step.
(9) L-Malyl-CoA => Glyoxylate. Reaction R00473. No gene is listed for this step.
(10) Glyoxylate => Glycine. Reaction R00588 (JZ785_22775), as in step 2 of reaction sequence 2.

[Reaction sequence 3 (genes listed for only part of it)]
(1) 3-Phospho-D-glycerate => 3-Phosphonooxypyruvate. 3-Phospho-D-glycerate + NAD+ <=> 3-Phosphonooxypyruvate + NADH + H+ (R01513, EC 1.1.1.95). Catalysed by D-3-phosphoglycerate dehydrogenase / 2-oxoglutarate reductase: JZ785_02025, JZ785_12465.
(2) 3-Phosphonooxypyruvate => O-Phospho-L-serine. O-Phospho-L-serine + 2-Oxoglutarate <=> 3-Phosphonooxypyruvate + L-Glutamate (R04173, EC 2.6.1.52). Catalysed by phosphoserine aminotransferase: serC (JZ785_12460).
(3) O-Phospho-L-serine => L-Serine. Reaction R00582. No gene is listed for this step.

[Further reactions]
* Acetate <=> Acetyl-CoA. ATP + Acetate + CoA <=> AMP + Diphosphate + Acetyl-CoA (R00235, EC 6.2.1.1). Catalysed by acetyl-CoA synthetase: JZ785_12065, acs (JZ785_15450), acs (JZ785_19155).
* Phosphoenolpyruvate => (2R)-O-Phospho-3-sulfolactate. (2R)-O-Phospho-3-sulfolactate <=> Sulfite + Phosphoenolpyruvate (R07476, EC 4.4.1.19). Catalysed by phosphosulfolactate synthase: JZ785_26830.
* (2R)-3-Sulfolactate => 3-Sulfopyruvate. (2R)-3-Sulfolactate + NAD+ <=> 3-Sulfopyruvate + NADH + H+ (R07136, EC 1.1.1.37). Catalysed by malate dehydrogenase: mdh.
* D-Fructose 1,6-bisphosphate => D-Fructose 6-phosphate. D-Fructose 1,6-bisphosphate + H2O <=> D-Fructose 6-phosphate + Orthophosphate (R00762, EC 3.1.3.11). Catalysed by fructose-1,6-bisphosphatase II: glpX (JZ785_19615).
* L-Serine => 5,10-Methylenetetrahydromethanopterin. L-Serine + 5,6,7,8-Tetrahydromethanopterin <=> 5,10-Methylenetetrahydromethanopterin + Glycine + H2O (R09099, EC 2.1.2.1). Catalysed by glycine hydroxymethyltransferase: JZ785_19680.
* 2-Phospho-D-glycerate <=> 3-Phospho-D-glycerate (R01518, EC 5.4.2.11, 5.4.2.12). Catalysed by 2,3-bisphosphoglycerate-dependent phosphoglycerate mutase: JZ785_10465, JZ785_24485; 2,3-bisphosphoglycerate-independent phosphoglycerate mutase: JZ785_13860; 2,3-bisphosphoglycerate-dependent phosphoglycerate mutase: JZ785_05465.
* Formate => CO2. Formate + NAD+ <=> H+ + CO2 + NADH (R00519, EC 1.17.1.9). Catalysed by formate dehydrogenase major subunit: fdhF (JZ785_09195), fdhF (JZ785_18925).
* Acetyl-CoA => Pyruvate. 2 Reduced ferredoxin + Acetyl-CoA + CO2 + 2 H+ <=> 2 Oxidized ferredoxin + Pyruvate + CoA (R01196, EC 1.2.7.1). Catalysed by pyruvate ferredoxin oxidoreductase alpha subunit: JZ785_09220; pyruvate ferredoxin oxidoreductase gamma subunit: JZ785_09225.
* S-(Hydroxymethyl)glutathione => S-Formylglutathione. S-(Hydroxymethyl)glutathione + NAD+ <=> S-Formylglutathione + NADH + H+ (R06983, EC 1.1.1.284). Catalysed by S-(hydroxymethyl)glutathione dehydrogenase / alcohol dehydrogenase: JZ785_22455.

[Compounds on the reference map, across all species]
CO2; Pyruvate; Acetyl-CoA; Acetate; Oxaloacetate; Glycine; Glyoxylate; Formate; L-Serine; Formaldehyde; Phosphoenolpyruvate; L-Tyrosine; D-Fructose 6-phosphate; Tetrahydrofolate; Glycerone phosphate; D-Glyceraldehyde 3-phosphate; Methanol; 5,10-Methylenetetrahydrofolate; (S)-Malate; Hydroxypyruvate; Glycerone; 3-Phospho-D-glycerate; D-Ribulose 5-phosphate; Methylamine; Acetyl phosphate; D-Xylulose 5-phosphate; CO; D-Glycerate; 2-Oxoadipate; D-Fructose 1,6-bisphosphate; Tyramine; Dimethylamine; Trimethylamine; Sulfoacetaldehyde; 2-Phospho-D-glycerate; Methanofuran; Coenzyme F420; Formylmethanofuran; O-Phospho-L-serine; S-Formylglutathione; N-Methyl-L-glutamate; Reduced coenzyme F420; Trimethylamine N-oxide; 5,6,7,8-Tetrahydromethanopterin; 5-Formyl-5,6,7,8-tetrahydromethanopterin; Methane; 3-Phosphonooxypyruvate; Coenzyme M; 2-(Methylthio)ethanesulfonate; 5,10-Methenyltetrahydromethanopterin; L-Malyl-CoA; 5,10-Methylenetetrahydromethanopterin; 5-Methyl-5,6,7,8-tetrahydromethanopterin; Coenzyme B; 5-Amino-6-(1-D-ribitylamino)uracil; Coenzyme M 7-mercaptoheptanoylthreonine-phosphate heterodisulfide; 3-Sulfopyruvate; D-arabino-Hex-3-ulose 6-phosphate; (2R)-O-Phospho-3-sulfolactate; (2R)-3-Sulfolactate; S-(Hydroxymethyl)glutathione; (R)-(Homo)2-citrate; 2-Oxopimelate; 2-Oxosuberate; 7-Oxoheptanoic acid; 7-Mercaptoheptanoic acid; 7-Mercaptoheptanoylthreonine; (-)-threo-Iso(homo)2-citrate; (R)-(Homo)3-citrate; (-)-threo-Iso(homo)3-citrate; 5-Methyl-H4SPT; Tetrahydrosarcinapterin; Coenzyme F420-3; Coenzyme F420-1; Coenzyme F420-0; 7,8-Didemethyl-8-hydroxy-5-deazariboflavin; (2S)-Lactyl-2-diphospho-5'-guanosine; (2S)-2-Phospholactate; cis-(Homo)2-aconitate; cis-(Homo)3-aconitate; gamma-Glutamyltyramine; (5-Formylfuran-3-yl)methyl phosphate; [5-(Aminomethyl)furan-3-yl]methyl phosphate; [5-(Aminomethyl)furan-3-yl]methyl diphosphate; (4-{4-[2-(gamma-L-Glutamylamino)ethyl]phenoxymethyl}furan-2-yl)methanamine; 5-Amino-5-(4-hydroxybenzyl)-6-(D-ribitylimino)-5,6-dihydrouracil; Dehydro coenzyme F420-0; Enolpyruvoyl-2-diphospho-5'-guanosine

This pathway is Methane metabolism - Alicyclobacillus curvatus.
KEGG pathway acur00680
Class: Metabolism > Energy metabolism

Methane is metabolized principally by methanotrophs and methanogens in the global carbon cycle. Methanotrophs consume methane as the only source of carbon, while methanogens produce methane as a metabolic byproduct. Methylotrophs, which are microorganisms that can obtain energy for growth by oxidizing one-carbon compounds, such as methanol and methane, are situated between methanotrophs and methanogens. Methanogens can obtain energy for growth by converting a limited number of substrates to methane under anaerobic conditions. Three types of methanogenic pathways are known: CO2 to methane, methanol to methane, and acetate to methane. Methanogens use 2-mercaptoethanesulfonate (CoM; coenzyme M) as the terminal methyl carrier in methanogenesis and have four enzymes for CoM biosynthesis. Coenzyme B-Coenzyme M heterodisulfide reductase (Hdr), requiring for the final reaction steps of methanogenic pathway, is divided into two types: cytoplasmic HdrABC in most methanogens and membrane-bound HdrED in Methanosarcina species. In methanotrophs and methyltrophs methane is oxidized to form formaldehyde, which is at the diverging point for further oxidation to CO2 for energy source and assimilation for biosynthesis. There are three pathways that convert formaldehyde to C2 or C3 compounds: serine pathway, ribulose monophosphate pathway, and xylulose monophosphate pathway. The first two pathways are found in prokaryotes and the third is found in yeast. As a special case of methylotrophs, various amines can be used as carbon sources in trimethylamine metabolism.

[Modules complete in this genome]
* Formaldehyde assimilation, ribulose monophosphate pathway (M00345)

[Related pathways]
* Glycolysis / Gluconeogenesis; Pentose phosphate pathway; Glycine, serine and threonine metabolism; Lysine biosynthesis; Glyoxylate and dicarboxylate metabolism; Other carbon fixation pathways; Riboflavin metabolism; Folate biosynthesis; Nitrogen metabolism; Sulfur metabolism
